Organism: Aneurinibacillus soli. Proteins placed by automatic annotation (unreviewed entries).

Sub-pathway: 2-hydroxy-3-oxobutyl phosphate from D-ribulose 5-phosphate
Step 1 of 1: 3,4-dihydroxy-2-butanone-4-phosphate synthase (EC 4.1.99.12); GTP cyclohydrolase II (EC 3.5.4.25). Genes: ribBA (CB4_03247, A0A0U5BEE5)
  D-ribulose 5-phosphate = (2S)-2-hydroxy-3-oxobutyl phosphate + formate + H(+) [RHEA:18457]
  GTP + 4 H2O = 2,5-diamino-6-hydroxy-4-(5-phosphoribosylamino)-pyrimidine + formate + 2 phosphate + 3 H(+) [RHEA:23704]

Sub-pathway: 5-amino-6-(D-ribitylamino)uracil from GTP
Step 2 of 4: diaminohydroxyphosphoribosylaminopyrimidine deaminase (EC 3.5.4.26); 5-amino-6-(5-phosphoribosylamino)uracil reductase (EC 1.1.1.193). Genes: ribD (CB4_03249, A0A0U5B6N0)
  2,5-diamino-6-hydroxy-4-(5-phosphoribosylamino)-pyrimidine + H2O + H(+) = 5-amino-6-(5-phospho-D-ribosylamino)uracil + NH4(+) [RHEA:21868]
  5-amino-6-(5-phospho-D-ribitylamino)uracil + NADP(+) = 5-amino-6-(5-phospho-D-ribosylamino)uracil + NADPH + H(+) [RHEA:17845]

Sub-pathway: riboflavin from 2-hydroxy-3-oxobutyl phosphate and 5-amino-6-(D-ribitylamino)uracil
Step 1 of 2: 6,7-dimethyl-8-ribityllumazine synthase (EC 2.5.1.78). Genes: ribH (CB4_03246, A0A0U5BDK7)
  (2S)-2-hydroxy-3-oxobutyl phosphate + 5-amino-6-(D-ribitylamino)uracil = 6,7-dimethyl-8-(1-D-ribityl)lumazine + phosphate + 2 H2O + H(+) [RHEA:26152]

Pathway: riboflavin biosynthesis (cofactor biosynthesis) in Aneurinibacillus soli.
